EMBL GEMs Lactobacillus secaliphilus DSM 17896: Pyruvate metabolism
Organism: Lactobacillus secaliphilus DSM 17896
7 reactions and 8 genes.
The model file names no subsystems; reactions are grouped by the subsystem or pathway that their identifiers have in BiGG, VMH, KEGG or MetaCyc, so a group may be only a fragment of its pathway.

1. Acetate kinase (ACKr), EC 2.7.2.15
   Acetate + ATP <=> Acetyl phosphate + ADP  (cytosol)
   Genes: WP_057739423.1

2. Phosphotransacetylase (PTAr), EC 2.3.1.8
   Acetyl-CoA + Phosphate <=> Acetyl phosphate + CoA  (cytosol)
   Genes: WP_057739691.1

3. Aldose reductase (acetol) (ALR3)
   Acetol + H+ + NADPH => (S)-Propane-1,2-diol + NADP+  (cytosol)

4. D-lactate dehydrogenase (LDH_D), EC 1.1.1.28
   D-Lactate + NAD+ <=> H+ + NADH + Pyruvate  (cytosol)
   Genes: WP_057740757.1 or WP_057741670.1

5. Acetaldehyde dehydrogenase (acetylating) (ACALD), EC 1.2.1.10
   Acetaldehyde + CoA + NAD+ <=> Acetyl-CoA + H+ + NADH  (cytosol)
   Genes: WP_057739800.1

6. Alcohol dehydrogenase  reverse rxn  acetaldehyde   ethanol (ALCD2ir), EC 1.1.1.71
   Acetaldehyde + H+ + NADH => Ethanol + NAD+  (cytosol)
   Genes: WP_057741500.1 or WP_057741567.1

7. Alcohol dehydrogenase (ethanol) (ALCD2x), EC 1.1.1.71
   Ethanol + NAD+ <=> Acetaldehyde + H+ + NADH  (cytosol)
   Genes: WP_057739460.1 or WP_057741500.1 or WP_057741567.1